Responses to stimuli: abiotic stimuli and stresses

Organism: Prunus persica
Source: Plant Reactome R-PPE-8932729; GO: response to stimulus (GO:0050896)

Inferred computationally, by protein orthology, from the curated rice pathway; names of forms and residue numbers follow that pathway's proteins.

Sub-pathways:
- Response to cold temperature
- Response to submergence
- Response to Drought
- Flowering under drought stress
- Response to heavy metals
- Response to salinity
- Gravitropism under normal or artificial gravity environments

Participating genes (sub-pathways included) (202): CBF, DREB, LOC109950688, LOC18766228, LOC18766233, LOC18766555, LOC18766695, LOC18766794, LOC18767097, LOC18767098, LOC18767135, LOC18767279, LOC18767475, LOC18767504, LOC18768328, LOC18768424, LOC18768601, LOC18768760, LOC18769043, LOC18769246, LOC18769305, LOC18769347, LOC18769457, LOC18769540, LOC18769663, LOC18769664, LOC18769821, LOC18769891, LOC18770072, LOC18770086, LOC18770390, LOC18770421, LOC18770467, LOC18771365, LOC18771380, LOC18771406, LOC18771940, LOC18772001, LOC18772207, LOC18772237, LOC18772363, LOC18772518, LOC18772600, LOC18772623, LOC18772658, LOC18772726, LOC18772729, LOC18772963, LOC18773168, LOC18773759, LOC18773813, LOC18773846, LOC18773891, LOC18774327, LOC18774365, LOC18774382, LOC18774452, LOC18774596, LOC18774616, LOC18774692, LOC18774833, LOC18774967, LOC18775015, LOC18775214, LOC18775307, LOC18775411, LOC18775545, LOC18775563, LOC18775913, LOC18775974, LOC18776048, LOC18776085, LOC18776400, LOC18776409, LOC18776435, LOC18776506, LOC18776591, LOC18776635, LOC18776660, LOC18776845, LOC18776874, LOC18776879, LOC18777011, LOC18777117, LOC18777414, LOC18777462, LOC18777477, LOC18777479, LOC18777795, LOC18777797, LOC18778067, LOC18778260, LOC18778613, LOC18778702, LOC18778832, LOC18778860, LOC18778980, LOC18779016, LOC18779022, LOC18779103, LOC18779311, LOC18779558, LOC18779888, LOC18780495, LOC18781293, LOC18781462, LOC18782068, LOC18782115, LOC18782125, LOC18782172, LOC18782349, LOC18782429, LOC18782597, LOC18782944, LOC18782980, LOC18783403, LOC18784278, LOC18784364, LOC18784418, LOC18784465, LOC18784480, LOC18784725, LOC18784733, LOC18784908, LOC18785206, LOC18785284, LOC18785361, LOC18785365, LOC18785391, LOC18785395, LOC18785636, LOC18785724, LOC18785733, LOC18786228, LOC18786250, LOC18786341, LOC18786464, LOC18786629, LOC18786713, LOC18786865, LOC18786914, LOC18786991, LOC18787324, LOC18787327, LOC18787356, LOC18787730, LOC18788097, LOC18788257, LOC18788417, LOC18788475, LOC18788483, LOC18788511, LOC18788687, LOC18788788, LOC18788894, LOC18789175, LOC18789178, LOC18789179, LOC18789186, LOC18789353, LOC18789422, LOC18789643, LOC18789692, LOC18789733, LOC18789802, LOC18790128, LOC18790178, LOC18790312, LOC18790318, LOC18790383, LOC18790494, LOC18790922, LOC18790989, LOC18791455, LOC18791579, LOC18791667, LOC18791709, LOC18791719, LOC18791774, LOC18791913, LOC18791958, LOC18792096, LOC18792146, LOC18792360, LOC18792565, LOC18792568, LOC18793052, LOC18793082, LOC18793146, LOC18793648, LOC18793798, LOC18793910, PRUPE_1G071700, PRUPE_1G413400, PRUPE_1G464400, PRUPE_2G123400, PRUPE_3G239000, PRUPE_6G176400, PRUPE_7G170100, PRUPE_7G235000, PRUPE_8G093400, PRUPE_8G166400
Oryza sativa Japonica Group genes: CPK13, CPK5, RBOHE, RBOHF